# Riboflavin metabolism - Allostella humosa
KEGG pathway shum00740
Organism: Allostella humosa (Prokaryotes > Bacteria > Alphaproteobacteria > Allostella)
Genes are placed on KEGG's reference pathway by orthology. The organism may not use every step.
Class: Metabolism > Metabolism of cofactors and vitamins

## Riboflavin biosynthesis, plants and bacteria, GTP => riboflavin/FMN/FAD (module M00125, partly present)
1) GTP => 2,5-Diamino-6-(5-phospho-D-ribosylamino)pyrimidin-4(3H)-one. GTP + 4 H2O <=> Formate + 2,5-Diamino-6-(5-phospho-D-ribosylamino)pyrimidin-4(3H)-one + 2 Orthophosphate (R00425, EC 3.5.4.25). Catalysed by GTP cyclohydrolase II: STHU_53500; 3,4-dihydroxy 2-butanone 4-phosphate synthase / GTP cyclohydrolase II: STHU_24500.
2) 2,5-Diamino-6-(5-phospho-D-ribosylamino)pyrimidin-4(3H)-one => 5-Amino-6-(5'-phosphoribosylamino)uracil. 2,5-Diamino-6-(5-phospho-D-ribosylamino)pyrimidin-4(3H)-one + H2O <=> 5-Amino-6-(5'-phosphoribosylamino)uracil + Ammonia (R03459, EC 3.5.4.26). Catalysed by diaminohydroxyphosphoribosylaminopyrimidine deaminase / 5-amino-6-(5-phosphoribosylamino)uracil reductase: STHU_24480, STHU_35660.
3) 5-Amino-6-(5'-phosphoribosylamino)uracil => 5-Amino-6-(5'-phospho-D-ribitylamino)uracil. 5-Amino-6-(5'-phospho-D-ribitylamino)uracil + NADP+ <=> 5-Amino-6-(5'-phosphoribosylamino)uracil + NADPH + H+ (R03458, EC 1.1.1.193). Catalysed by diaminohydroxyphosphoribosylaminopyrimidine deaminase / 5-amino-6-(5-phosphoribosylamino)uracil reductase: STHU_24480, STHU_35660.
4) 5-Amino-6-(5'-phospho-D-ribitylamino)uracil => 5-Amino-6-(1-D-ribitylamino)uracil. Reaction R07280. No gene is listed for this step.
5) New starting compound: D-Ribulose 5-phosphate => L-3,4-Dihydroxybutan-2-one 4-phosphate. D-Ribulose 5-phosphate <=> L-3,4-Dihydroxybutan-2-one 4-phosphate + Formate (R07281, EC 4.1.99.12). Catalysed by 3,4-dihydroxy 2-butanone 4-phosphate synthase / GTP cyclohydrolase II: STHU_24500.
6) 5-Amino-6-(1-D-ribitylamino)uracil + L-3,4-Dihydroxybutan-2-one 4-phosphate => 6,7-Dimethyl-8-(D-ribityl)lumazine. 5-Amino-6-(1-D-ribitylamino)uracil + L-3,4-Dihydroxybutan-2-one 4-phosphate <=> 6,7-Dimethyl-8-(D-ribityl)lumazine + 2 H2O + Orthophosphate (R04457, EC 2.5.1.78). Catalysed by 6,7-dimethyl-8-ribityllumazine synthase: ribH_2 (STHU_35490), ribH_1 (STHU_24510).
7) 6,7-Dimethyl-8-(D-ribityl)lumazine => Riboflavin. 2 6,7-Dimethyl-8-(D-ribityl)lumazine <=> Riboflavin + 5-Amino-6-(1-D-ribitylamino)uracil (R00066, EC 2.5.1.9). Catalysed by riboflavin synthase: STHU_24490.
8) Riboflavin => FMN. ATP + Riboflavin <=> ADP + FMN (R00549, EC 2.7.1.26). Catalysed by riboflavin kinase / FMN adenylyltransferase: STHU_52660.
9) FMN => FAD. ATP + FMN <=> Diphosphate + FAD (R00161, EC 2.7.7.2). Catalysed by riboflavin kinase / FMN adenylyltransferase: STHU_52660.

## Further reactions
FMN => Reduced FMN. Reduced FMN + NAD+ <=> FMN + NADH + H+ (R05705, EC 1.5.1.39). Catalysed by FMN reductase [NAD(P)H]: STHU_12800.
Dimethylallyl phosphate + Reduced FMN => Prenylated FMNH2. Dimethylallyl phosphate + Reduced FMN <=> Prenylated FMNH2 + Orthophosphate (R11225, EC 2.5.1.129). Catalysed by flavin prenyltransferase: ubiX (STHU_11550).
FMN => Reduced FMN. Reduced FMN + NADP+ <=> FMN + NADPH + H+ (R05706, EC 1.5.1.39). Catalysed by FMN reductase [NAD(P)H]: STHU_12800.

## Compounds on the reference map, across all species
FAD; GTP; FMN; D-Ribulose 5-phosphate; Dimethylallyl diphosphate; Riboflavin; Ribitol; Reduced riboflavin; 5-Amino-6-(5'-phosphoribosylamino)uracil; 2,5-Diamino-6-(5-phospho-D-ribosylamino)pyrimidin-4(3H)-one; FADH2; Prenol; Lumichrome; Reduced FMN; Dimethylbenzimidazole; 6,7-Dimethyl-8-(D-ribityl)lumazine; 5-Amino-6-(5'-phospho-D-ribitylamino)uracil; 5-Amino-6-(1-D-ribitylamino)uracil; 7-Hydroxy-6-methyl-8-ribityllumazine; L-3,4-Dihydroxybutan-2-one 4-phosphate; 2-Amino-5-formylamino-6-(5-phospho-D-ribosylamino)pyrimidin-4(3H)-one; 2,5-Diamino-6-(5-phospho-D-ribitylamino)pyrimidin-4(3H)-one; Dimethylallyl phosphate; Prenylated FMNH2

## Related pathways
Pentose phosphate pathway; Pentose and glucuronate interconversions; Purine metabolism; Porphyrin metabolism; Terpenoid backbone biosynthesis
